Organism: Virgibacillus phasianinus. Proteins placed by automatic annotation (unreviewed entries).

Sub-pathway: glutaryl-CoA from L-lysine
Step 6 of 6: dihydrolipoyllysine-residue succinyltransferase (EC 2.3.1.61). Genes: CFK37_01240 (A0A220TZ07)
  N(6)-[(R)-dihydrolipoyl]-L-lysyl-[protein] + succinyl-CoA = N(6)-[(R)-S(8)-succinyldihydrolipoyl]-L-lysyl-[protein] + CoA [RHEA:15213]

Pathway: L-lysine degradation via saccharopine pathway (amino-acid degradation) in Virgibacillus phasianinus.
